Protein biosynthesis > organelle machinery > plastidial ribosome > large ribosomal subunit proteome > component psPSRP5
Sequoiadendron giganteum, MapMan bin assignment (PLAZA 5.0)

Identifier: 17.7.2.1.32
Parent bin: Protein biosynthesis > organelle machinery > plastidial ribosome > large ribosomal subunit proteome

Genes assigned to this bin (1):
- SEGI_34113
